Pathway: Pantothenate and CoA biosynthesis - Hymenobacter aerilatus
KEGG pathway haei00770
Organism: Hymenobacter aerilatus (Prokaryotes > Bacteria > Bacteroidota > Hymenobacter)
Genes are placed on KEGG's reference pathway by orthology. The organism may not use every step.
Class: Metabolism > Metabolism of cofactors and vitamins

[Coenzyme A biosynthesis, pantothenate => CoA (module M00120, complete in this genome)]
1) Pantothenate => D-4'-Phosphopantothenate. ATP + Pantothenate <=> ADP + D-4'-Phosphopantothenate (R03018, EC 2.7.1.33). Catalysed by type III pantothenate kinase: MUN82_18060.
2) D-4'-Phosphopantothenate => (R)-4'-Phosphopantothenoyl-L-cysteine. CTP + D-4'-Phosphopantothenate + L-Cysteine <=> CMP + Diphosphate + (R)-4'-Phosphopantothenoyl-L-cysteine (R04231, EC 6.3.2.5). Catalysed by phosphopantothenoylcysteine decarboxylase / phosphopantothenate---cysteine ligase: MUN82_13070.
3) (R)-4'-Phosphopantothenoyl-L-cysteine => Pantetheine 4'-phosphate. (R)-4'-Phosphopantothenoyl-L-cysteine <=> Pantetheine 4'-phosphate + CO2 (R03269, EC 4.1.1.36). Catalysed by phosphopantothenoylcysteine decarboxylase / phosphopantothenate---cysteine ligase: MUN82_13070.
4) Pantetheine 4'-phosphate <=> Dephospho-CoA. ATP + Pantetheine 4'-phosphate <=> Diphosphate + Dephospho-CoA (R03035, EC 2.7.7.3). Catalysed by pantetheine-phosphate adenylyltransferase: coaD (MUN82_03470).
5) Dephospho-CoA => CoA. ATP + Dephospho-CoA <=> ADP + CoA (R00130, EC 2.7.1.24). Catalysed by dephospho-CoA kinase: coaE (MUN82_17780).

[Pantothenate biosynthesis, valine/L-aspartate => pantothenate (module M00119, partly present)]
1) L-Valine <=> 3-Methyl-2-oxobutanoic acid. L-Valine + 2-Oxoglutarate <=> 3-Methyl-2-oxobutanoic acid + L-Glutamate (R01214, EC 2.6.1.42). Catalysed by branched-chain amino acid aminotransferase: MUN82_00985, MUN82_03055.
2) 3-Methyl-2-oxobutanoic acid => 2-Dehydropantoate. 5,10-Methylenetetrahydrofolate + 3-Methyl-2-oxobutanoic acid + H2O <=> Tetrahydrofolate + 2-Dehydropantoate (R01226, EC 2.1.2.11). Catalysed by 3-methyl-2-oxobutanoate hydroxymethyltransferase: panB (MUN82_00640).
3) 2-Dehydropantoate <=> (R)-Pantoate. Reaction R02472. No gene is listed for this step.
4) New starting compound: L-Aspartate => beta-Alanine. L-Aspartate <=> beta-Alanine + CO2 (R00489, EC 4.1.1.11). Catalysed by aspartate 1-decarboxylase: MUN82_17935.
5) (R)-Pantoate + beta-Alanine => Pantothenate. ATP + (R)-Pantoate + beta-Alanine <=> AMP + Diphosphate + Pantothenate (R02473, EC 6.3.2.1). Catalysed by pantoate--beta-alanine ligase: panC (MUN82_17940).

[Further reactions]
CoA + Apo-[acyl-carrier protein] => Acyl-carrier protein + Adenosine 3',5'-bisphosphate. CoA + Apo-[acyl-carrier protein] <=> Adenosine 3',5'-bisphosphate + Acyl-carrier protein (R01625, EC 2.7.8.-). Catalysed by 4'-phosphopantetheinyl transferase: MUN82_20550.
Acyl-carrier protein => Pantetheine 4'-phosphate + Apo-[acyl-carrier protein]. Acyl-carrier protein + H2O <=> Pantetheine 4'-phosphate + Apo-[acyl-carrier protein] (R01623, EC 3.1.4.14). Catalysed by acyl carrier protein phosphodiesterase: MUN82_06715.
Pyruvate => (S)-2-Acetolactate. (S)-2-Acetolactate + CO2 <=> 2 Pyruvate (R00226, EC 2.2.1.6). Catalysed by acetolactate synthase I/II/III large subunit: ilvB (MUN82_03065); acetolactate synthase I/III small subunit: ilvN (MUN82_03070).
(S)-2-Acetolactate => (R)-2,3-Dihydroxy-3-methylbutanoate. (R)-2,3-Dihydroxy-3-methylbutanoate + NADP+ <=> (S)-2-Acetolactate + NADPH + H+ (R04439, EC 1.1.1.86). Catalysed by ketol-acid reductoisomerase: ilvC (MUN82_03075).
(R)-2,3-Dihydroxy-3-methylbutanoate => 3-Methyl-2-oxobutanoic acid. (R)-2,3-Dihydroxy-3-methylbutanoate <=> 3-Methyl-2-oxobutanoic acid + H2O (R04441, EC 4.2.1.9). Catalysed by dihydroxy-acid dehydratase: ilvD (MUN82_03060).
Pantetheine => Pantetheine 4'-phosphate. ATP + Pantetheine <=> ADP + Pantetheine 4'-phosphate (R02971, EC 2.7.1.33). Catalysed by type III pantothenate kinase: MUN82_18060.
N-((R)-Pantothenoyl)-L-cysteine => (R)-4'-Phosphopantothenoyl-L-cysteine. ATP + N-((R)-Pantothenoyl)-L-cysteine <=> ADP + (R)-4'-Phosphopantothenoyl-L-cysteine (R04391, EC 2.7.1.33). Catalysed by type III pantothenate kinase: MUN82_18060.

[Modules complete in this genome]
Valine/isoleucine biosynthesis, pyruvate => valine / 2-oxobutanoate => isoleucine (M00019)
Coenzyme A biosynthesis, pantothenate => CoA (M00120)
